7,8-dihydroneopterin triphosphate biosynthesis in Planotetraspora mira

Class: Cofactor biosynthesis. Proteins placed by automatic annotation (unreviewed entries).

Sub-pathway: 7,8-dihydroneopterin triphosphate from GTP
Step 1 of 1: GTP cyclohydrolase I (EC 3.5.4.16). Genes: folE (Pmi06nite_46390, A0A8J3TTR9)
  GTP + H2O = 7,8-dihydroneopterin 3'-triphosphate + formate + H(+) [RHEA:17473]
